[Eubacterium] hominis NSJ-61

Carbohydrate-active enzymes of this genome, by CAZy family (locus or protein name [GenBank protein]).
Taxonomy ID: 2764325
Lineage: cellular organisms; Bacteria; Bacillati; Bacillota; Erysipelotrichia; Erysipelotrichales; Erysipelotrichaceae; Hoskinsella
Glycoside Hydrolases (GH) in 81 proteins; GlycosylTransferases (GT) in 28 proteins; Polysaccharide Lyases (PL) in 3 proteins; Carbohydrate Esterases (CE) in 5 proteins; Carbohydrate-Binding Modules (CBM) in 8 proteins

GH1 (31): H9Q80_10955 [QNM10803.1]; H9Q80_12770 (AscB) [QNM11130.1]; H9Q80_10260 (AscB) [QNM10677.1]; H9Q80_12800 [QNM11135.1]; H9Q80_12995 [QNM11174.1]; H9Q80_12945 [QNM11164.1]; H9Q80_06890 [QNM13663.1]; H9Q80_00640 [QNM12496.1]; H9Q80_15505 (fragment) [QNM11637.1]; H9Q80_03580 (fragment) [QNM14228.1]; H9Q80_04745 [QNM13263.1]; H9Q80_05285 [QNM13366.1]; H9Q80_03035 [QNM12945.1]; H9Q80_05195 (AscB) [QNM13350.1]; H9Q80_04600 [QNM13237.1]; H9Q80_01225 [QNM12609.1]; H9Q80_06410 [QNM13576.1]; H9Q80_01605 [QNM12676.1]; H9Q80_05125 [QNM13336.1]; H9Q80_06900 [QNM13665.1]; H9Q80_02930 [QNM12924.1]; H9Q80_16800 [QNM11883.1]; H9Q80_15510 [QNM14330.1]; H9Q80_05230 [QNM14238.1]; H9Q80_05990 [QNM13498.1]; H9Q80_09540 (AscB) [QNM14148.1]; H9Q80_05290 [QNM13367.1]; H9Q80_04650 [QNM13245.1]; H9Q80_07925 [QNM13856.1]; H9Q80_00630 [QNM12494.1]; H9Q80_05975 [QNM13495.1]
GH3 (1): H9Q80_11395 [QNM14300.1]
GH4 (5): H9Q80_05865 [QNM13473.1]; H9Q80_07595 [QNM13791.1]; H9Q80_05785 [QNM13458.1]; H9Q80_04920 [QNM13297.1]; H9Q80_07850 [QNM13842.1]
GH13 (7): H9Q80_12040 [QNM10998.1]; H9Q80_13385 [QNM11247.1]; H9Q80_00890 [QNM12546.1]; H9Q80_08375 [QNM13939.1]; H9Q80_07620 [QNM13796.1]; H9Q80_14490 (TreC) [QNM11445.1]; H9Q80_09560 [QNM14152.1]
GH23 (7): H9Q80_13625 [QNM11292.1]; H9Q80_09935 [QNM10615.1]; H9Q80_13480 [QNM11264.1]; H9Q80_06600 [QNM13610.1]; H9Q80_07510 [QNM13776.1]; H9Q80_18410 [QNM12186.1]; H9Q80_06235 [QNM13543.1]
GH25 (3): H9Q80_01710 [QNM12694.1]; H9Q80_00090 [QNM12390.1]; H9Q80_02025 [QNM12750.1]
GH31+CBM32 (1): H9Q80_11245 [QNM10857.1]
GH32 (2): H9Q80_12350 [QNM14308.1]; H9Q80_08030 [QNM14265.1]
GH73 (3): H9Q80_12170 [QNM11023.1]; H9Q80_11495 [QNM14301.1]; H9Q80_05365 [QNM13381.1]
GH77 (1): H9Q80_13340 (MalQ) [QNM11240.1]
GH78 (1): H9Q80_12960 [QNM11167.1]
GH84 (1): H9Q80_09675 [QNM14174.1]
GH88 (1): H9Q80_02740 [QNM12888.1]
GH89+CBM32 (1): H9Q80_18730 [QNM12248.1]
GH95 (1): H9Q80_04760 [QNM13266.1]
GH101 (1): H9Q80_09490 [QNM14139.1]
GH101+CBM32 (1): H9Q80_12365 [QNM11059.1]
GH106 (1): H9Q80_10235 [QNM10672.1]
GH112 (2): H9Q80_11420 (GnpA) [QNM10889.1]; H9Q80_11445 (GnpA) [QNM10894.1]
GH140 (1): H9Q80_11185 [QNM10846.1]
GH146 (2): H9Q80_05600 [QNM13422.1]; H9Q80_05615 [QNM13425.1]
GH165 (1): H9Q80_03190 [QNM12975.1]
GH170 (3): H9Q80_12690 [QNM11117.1]; H9Q80_09500 [QNM14141.1]; H9Q80_09345 [QNM14116.1]
GT1 (2): H9Q80_01500 (fragment) [QNM12659.1]; H9Q80_01510 (fragment) [QNM12661.1]
GT2 (7): H9Q80_16865 [QNM11896.1]; H9Q80_00515 [QNM12473.1]; H9Q80_01730 [QNM12698.1]; H9Q80_01470 [QNM12653.1]; H9Q80_16885 [QNM11900.1]; H9Q80_00465 [QNM12463.1]; H9Q80_16875 (fragment) [QNM11898.1]
GT4 (6): H9Q80_14110 [QNM11377.1]; H9Q80_14090 [QNM11373.1]; H9Q80_01490 [QNM12657.1]; H9Q80_01750 [QNM12702.1]; H9Q80_01740 [QNM12700.1]; H9Q80_01745 [QNM12701.1]
GT5 (1): H9Q80_01245 (GlgA) [QNM12612.1]
GT6 (1): H9Q80_16900 [QNM11903.1]
GT11 (1): H9Q80_16895 [QNM11902.1]
GT14 (1): H9Q80_01715 [QNM12695.1]
GT35 (2): H9Q80_13335 (GlgP) [QNM11239.1]; H9Q80_00425 [QNM12456.1]
GT51 (3): H9Q80_02795 [QNM12898.1]; H9Q80_15730 [QNM11680.1]; H9Q80_17830 [QNM12078.1]
GT119 (2): H9Q80_06045 [QNM13509.1]; H9Q80_18240 [QNM12155.1]
GT121 (1): H9Q80_02340 [QNM12813.1]
GT122 (1): H9Q80_01735 [QNM12699.1]
PL8 (1): H9Q80_02720 [QNM12884.1]
PL12 (1): H9Q80_02715 [QNM12883.1]
CE4 (4): H9Q80_11965 [QNM10984.1]; H9Q80_07185 [QNM13717.1]; H9Q80_00880 [QNM12544.1]; H9Q80_09760 [QNM14191.1]
CE9 (1): H9Q80_02805 [QNM14224.1]
CBM5+GH18 (1): H9Q80_07870 [QNM13846.1]
CBM48+GH13 (1): H9Q80_00620 (GlgB) [QNM12492.1]
CBM68+CBM48+GH13 (1): H9Q80_00405 (PulA) [QNM12453.1]
CBM70+PL35 (1): H9Q80_00695 [QNM12507.1]